Organism: Medicago truncatula
Source: MapMan bin assignment (PLAZA 5.0)

EIF1 assembly factor activity (6):
Medtr2g083180, Medtr3g005520, Medtr3g051950, Medtr4g046733, Medtr5g092820, Medtr8g028180

EIF2 Met-tRNA binding factor activity (19):
Medtr2g055750, Medtr2g069440, Medtr2g075870, Medtr3g071540, Medtr3g071550, Medtr3g071560, Medtr3g080970, Medtr3g467620, Medtr4g067160, Medtr5g031790, Medtr5g075530, Medtr6g017100, Medtr7g018590, Medtr7g080110, Medtr7g082940, Medtr7g115610, Medtr7g116425, Medtr8g023040, Medtr8g085640

EIF3 binding (22):
Medtr1g023190, Medtr1g051820, Medtr2g005610, Medtr2g048870, Medtr2g079780, Medtr2g087640, Medtr3g070190, Medtr3g105430, Medtr3g110068, Medtr4g124640, Medtr5g017130, Medtr5g082000, Medtr6g015395, Medtr6g478160, Medtr7g021870, Medtr7g087180, Medtr7g091480, Medtr7g099920, Medtr7g111950, Medtr7g116960, Medtr8g031560, Medtr8g107310

MapMan bin: Protein biosynthesis > translation initiation > Pre-Initiation Complex (PIC) module
Identifier: 17.4.1
Parent bin: Protein biosynthesis > translation initiation
Child terms with annotated genes: Protein biosynthesis > translation initiation > Pre-Initiation Complex (PIC) module > eIF1 PIC assembly factor activity (6); Protein biosynthesis > translation initiation > Pre-Initiation Complex (PIC) module > eIF2 Met-tRNA binding factor activity (19); Protein biosynthesis > translation initiation > Pre-Initiation Complex (PIC) module > eIF3 mRNA-to-PIC binding complex (22)
